Acetoin degradation in Saccharococcus thermophilus

Class: Ketone degradation. Proteins placed by automatic annotation (unreviewed entries).

Other members. Genes: BDD39_002283 (A0A846MJH0)
